A KEGG organism pathway
Organism: Pituophis catenifer annectens (San Diego gophersnake) (Eukaryotes > Animals > Reptiles > Squamata)
Genes are placed on KEGG's reference pathway by orthology. The organism may not use every step.

[Reactions]
- OPC8-CoA => trans-2-Enoyl-OPC8-CoA. OPC8-CoA + FAD <=> trans-2-Enoyl-OPC8-CoA + FADH2 (R07888, EC 1.3.3.6). Catalysed by acyl-CoA oxidase: ACOX1 (139312616), ACOX3 (139320173).
- OPC6-CoA => trans-2-Enoyl-OPC6-CoA. OPC6-CoA + FAD <=> trans-2-Enoyl-OPC6-CoA + FADH2 (R07892, EC 1.3.3.6). Catalysed by acyl-CoA oxidase: ACOX1, ACOX3.
- OPC4-CoA => trans-2-Enoyl-OPC4-CoA. OPC4-CoA + FAD <=> trans-2-Enoyl-OPC4-CoA + FADH2 (R07896, EC 1.3.3.6). Catalysed by acyl-CoA oxidase: ACOX1, ACOX3.
- (9Z,12Z,15Z)-Octadecatrienoic acid => Stearidonic acid. (9Z,12Z,15Z)-Octadecatrienoic acid + Reduced acceptor + Oxygen <=> Stearidonic acid + Acceptor + 2 H2O (R07861, EC 1.14.19.-). Catalysed by acyl-CoA 6-desaturase (Delta-6 desaturase): 139327498.
- Phosphatidylcholine => (9Z,12Z,15Z)-Octadecatrienoic acid. Phosphatidylcholine + H2O <=> 1-Acyl-sn-glycero-3-phosphocholine + (9Z,12Z,15Z)-Octadecatrienoic acid (R07859, EC 3.1.1.4). Catalysed by secretory phospholipase A2: 139316949, PLA2G12B (139318154), PLA2G12A (139320296), PLA2G3 (139322210), 139322343, PLA2G10 (139325162), 139325984, 139326054, 139326069, 139326153, 139327168; phospholipase B1, membrane-associated: PLB1 (139321098); cytosolic phospholipase A2: 139307939, 139307941; HRAS-like suppressor 3: 139322036.
- Phosphatidylcholine => (9Z,12Z,15Z)-Octadecatrienoic acid. Phosphatidylcholine + H2O <=> 2-Acyl-sn-glycero-3-phosphocholine + (9Z,12Z,15Z)-Octadecatrienoic acid (R07860, EC 3.1.1.32). Catalysed by HRAS-like suppressor 3: 139322036.

The pathway described above: alpha-Linolenic acid metabolism - Pituophis catenifer annectens (San Diego gophersnake)
KEGG pathway pcae00592
Class: Metabolism > Lipid metabolism
